One subsystem of EMBL GEMs Palleronia marisminoris CECT 7066, a genome-scale metabolic model of Palleronia marisminoris CECT 7066: 19 reactions and 17 genes.
The model file names no subsystems; reactions are grouped by the subsystem or pathway that their identifiers have in BiGG, VMH, KEGG or MetaCyc, so a group may be only a fragment of its pathway.

1. Adenylosuccinate synthase, EC 6.3.4.4
   L-Aspartate + GTP + IMP -> N6-(1,2-Dicarboxyethyl)-AMP + GDP + 2 H+ + Phosphate  (cytosol)
   Genes: WP_085854620.1

2. Adenylsuccinate lyase, EC 4.3.2.2
   N6-(1,2-Dicarboxyethyl)-AMP <-> AMP + Fumarate  (cytosol)
   Genes: WP_085852326.1

3. Adenylosuccinate lyase, EC 4.3.2.2
   (S)-2-[5-Amino-1-(5-phospho-D-ribosyl)imidazole-4-carboxamido]succinate <-> 5-Amino-1-(5-Phospho-D-ribosyl)imidazole-4-carboxamide + Fumarate  (cytosol)
   Genes: WP_085852326.1

4. Phosphoribosylaminoimidazolecarboxamide formyltransferase, EC 2.1.2.3
   10-Formyltetrahydrofolate + 5-Amino-1-(5-Phospho-D-ribosyl)imidazole-4-carboxamide <-> 5-Formamido-1-(5-phospho-D-ribosyl)imidazole-4-carboxamide + 5,6,7,8-Tetrahydrofolate  (cytosol)
   Genes: WP_085853821.1

5. IMP cyclohydrolase, EC 3.5.4.10
   H2O + IMP <-> 5-Formamido-1-(5-phospho-D-ribosyl)imidazole-4-carboxamide  (cytosol)
   Genes: WP_085853821.1

6. Phosphoribosylglycinamide formyltransferase, EC 2.1.2.2
   10-Formyltetrahydrofolate + N1-(5-Phospho-D-ribosyl)glycinamide <-> N2-Formyl-N1-(5-phospho-D-ribosyl)glycinamide + H+ + 5,6,7,8-Tetrahydrofolate  (cytosol)
   Genes: WP_085852313.1

7. Aspartate carbamoyltransferase, EC 2.1.3.2
   L-Aspartate + Carbamoyl phosphate -> N-Carbamoyl-L-aspartate + H+ + Phosphate  (cytosol)
   Genes: WP_085853708.1

8. Dihydroorotase, EC 3.5.2.3
   (S)-Dihydroorotate + H2O <-> N-Carbamoyl-L-aspartate + H+  (cytosol)
   Genes: WP_085852775.1 or WP_085854493.1

9. CTP synthase (glutamine), EC 6.3.4.2
   ATP + L-Glutamine + H2O + UTP -> ADP + CTP + L-Glutamate + 2 H+ + Phosphate  (cytosol)
   Genes: WP_085854161.1

10. Dihydoorotic acid dehydrogenase (quinone8)
   (S)-Dihydroorotate + Ubiquinone-8 -> Orotate + Ubiquinol-8  (cytosol)

11. Orotate phosphoribosyltransferase, EC 2.4.2.10
   Orotidine 5'-phosphate + Diphosphate <-> Orotate + 5-Phospho-alpha-D-ribose 1-diphosphate  (cytosol)
   Genes: WP_085852381.1

12. Glutamine phosphoribosyldiphosphate amidotransferase, EC 2.4.2.14
   L-Glutamine + H2O + 5-Phospho-alpha-D-ribose 1-diphosphate -> L-Glutamate + Diphosphate + 5-Phospho-beta-D-ribosylamine  (cytosol)
   Genes: WP_085853277.1

13. Phosphoribosylglycinamide synthase, EC 6.3.4.13
   ATP + Glycine + 5-Phospho-beta-D-ribosylamine <-> ADP + N1-(5-Phospho-D-ribosyl)glycinamide + H+ + Phosphate  (cytosol)
   Genes: WP_085852314.1 or WP_085854169.1

14. IMP dehydrogenase, EC 1.1.1.205
   H2O + IMP + NAD+ -> H+ + NADH + Xanthosine 5'-phosphate  (cytosol)
   Genes: WP_085854881.1

15. GMP synthase, EC 6.3.5.2
   ATP + Ammonium + Xanthosine 5'-phosphate -> AMP + GMP + 2 H+ + Diphosphate  (cytosol)
   Genes: WP_085852107.1 or WP_085852948.1

16. GMP synthase, EC 6.3.5.2
   ATP + L-Glutamine + H2O + Xanthosine 5'-phosphate -> AMP + L-Glutamate + GMP + 2 H+ + Diphosphate  (cytosol)
   Genes: WP_085852107.1 or WP_085852948.1

17. Orotidine-5'-phosphate decarboxylase, EC 4.1.1.23
   H+ + Orotidine 5'-phosphate -> CO2 + UMP  (cytosol)
   Genes: WP_085853884.1

18. Phosphoribosylaminoimidazole synthase, EC 6.3.3.1
   ATP + 2-(Formamido)-N1-(5-phospho-D-ribosyl)acetamidine -> ADP + 5-amino-1-(5-phospho-D-ribosyl)imidazole + 2 H+ + Phosphate  (cytosol)
   Genes: WP_085852314.1

19. Phosphoribosylaminoimidazolesuccinocarboxamide synthase, EC 6.3.2.6
   5-amino-1-(5-phospho-D-ribosyl)imidazole-4-carboxylate + L-Aspartate + ATP -> (S)-2-[5-Amino-1-(5-phospho-D-ribosyl)imidazole-4-carboxamido]succinate + ADP + H+ + Phosphate  (cytosol)
   Genes: WP_085854867.1

Genes: WP_085852326.1, WP_085854620.1, WP_085853821.1, WP_085853708.1, WP_085854161.1, WP_085852775.1, WP_085854493.1, WP_085852313.1, WP_085853277.1, WP_085852107.1, WP_085852948.1, WP_085854881.1, WP_085853884.1, WP_085852381.1, WP_085852314.1, WP_085854169.1, WP_085854867.1

Subsystem: Purine and Pyrimidine Biosynthesis